Organism: Mus musculus (translated from human by orthology)
Evidence: text mining, prediction, high-throughput screens or automatic expansion of pathway diagrams; not curated as such by hand

Text-mined or predicted regulation:
1. Transcription factors without a cited paper, each regulates transcription of [this gene product]: Ctcf, E2f1, Fos, Foxa1, Gata2, Gata3, Stat1, Tfap2c [PAZAR, DoRothEA confidence D]; Hmbox1, Ikzf1, Meis1, Pknox1, Stat5a, Zeb2, Znf24 [ReMap, DoRothEA confidence D]

Target: Col6a5
Identifier: A0A140T8W1